Organism: Nelumbo nucifera. Proteins placed by automatic annotation (unreviewed entries).

Sub-pathway: 2-dehydro-3-deoxy-D-gluconate from pectin
Step 1 of 5: pectinesterase (EC 3.1.1.11). Genes: LOC104587615 (A0A1U7YTF0), LOC104589261 (A0A1U7YYW0), LOC104587941 (A0A1U7Z0H8), LOC104586215 (A0A1U7Z333), LOC104590930 (A0A1U7ZA73), LOC104592038 (A0A1U7ZLW4), LOC104594011 (A0A1U7ZU14), LOC104598379 (A0A1U7ZW74), LOC104598714 (A0A1U7ZXF2), LOC104594609 (A0A1U7ZXG3), LOC104598591 (A0A1U7ZYU2), LOC104599055 (A0A1U8A0N5), LOC104598168 (A0A1U8A127), LOC104599290 (A0A1U8A1K9), LOC104599379 (A0A1U8A1V6), LOC104600445 (A0A1U8A3K5), LOC104599036 (A0A1U8A4F1), LOC104599041 (A0A1U8A4F6), LOC104600446 (A0A1U8A5G1), LOC104597652 (A0A1U8A815), LOC104602237 (A0A1U8A9P5), LOC104598524 (A0A1U8AA80), LOC104598592 (A0A1U8AAG0), LOC104598897 (A0A1U8ABK0), LOC104599291 (A0A1U8AD24), LOC104599040 (A0A1U8AD85), LOC104602278 (A0A1U8AF31), LOC104602347 (A0A1U8AFA5), LOC104599703 (A0A1U8AFG4), LOC104600449 (A0A1U8AHV5), LOC104604587 (A0A1U8AI10), LOC104605165 (A0A1U8AK81), LOC104604019 (A0A1U8AKL8), LOC104602277 (A0A1U8ANU9), LOC104606204 (A0A1U8AT53), LOC104607344 (A0A1U8ATB0), LOC104607345 (A0A1U8ATR0), LOC104603793 (A0A1U8ATT1), LOC104604473 (A0A1U8AVW5), LOC104607343 (A0A1U8AX58), LOC104604796 (A0A1U8AX79), LOC104607428 (A0A1U8AXE7), LOC104604877 (A0A1U8AXH0), LOC104607522 (A0A1U8AXP2), LOC104605315 (A0A1U8AYZ6), LOC104609247 (A0A1U8AZI7), LOC104609251 (A0A1U8AZJ4), LOC104609248 (A0A1U8AZS5), LOC104609252 (A0A1U8AZS9), LOC104609381 (A0A1U8B000), LOC104606202 (A0A1U8B161), LOC104606203 (A0A1U8B1Z2), LOC104609398 (A0A1U8B3V4), LOC104607347 (A0A1U8B542), LOC104607217 (A0A1U8B5J6), LOC104607357 (A0A1U8B5Z3), LOC104608086 (A0A1U8B8E1), LOC104612038 (A0A1U8B923), LOC104611220 (A0A1U8B9X4), LOC104609250 (A0A1U8BC49), LOC104590882 (A0A1U8Q014), LOC104590999 (A0A1U8Q058), LOC104590558 (A0A1U8Q239), LOC109114579 (A0A1U8Q4S2), LOC109114976 (A0A1U8Q5H9), LOC104603707 (A0A1U8Q6D3), LOC104606641 (A0A1U8Q7T3), HUJ06_019967 (A0A822XAQ4), HUJ06_019360 (A0A822XCJ6), HUJ06_023087 (A0A822XJC3), HUJ06_020051 (A0A822XM30), HUJ06_024770 (A0A822XSK0), HUJ06_025834 (A0A822XVK3), HUJ06_025846 (A0A822XWJ9), HUJ06_024768 (A0A822XX15), HUJ06_025837 (A0A822XXD6), HUJ06_025835 (A0A822XYU0), HUJ06_024091 (A0A822XZ06), HUJ06_029312 (A0A822Y1S4), HUJ06_026709 (A0A822Y2F9), HUJ06_029310 (A0A822Y6H8), HUJ06_029311 (A0A822Y726), HUJ06_027376 (A0A822Y8I3), HUJ06_030083 (A0A822YC86), HUJ06_010663 (A0A822YH90), HUJ06_012825 (A0A822YIF6), HUJ06_011823 (A0A822YKD5), HUJ06_011824 (A0A822YLL2), HUJ06_012104 (A0A822YME6), HUJ06_010987 (A0A822YMK6), HUJ06_012821 (A0A822YMY3), HUJ06_011820 (A0A822YNR2), HUJ06_012102 (A0A822YNV4), HUJ06_012100 (A0A822YPI5), HUJ06_012820 (A0A822YRF3), HUJ06_010989 (A0A822YSD8), HUJ06_010999 (A0A822YSE6), HUJ06_011819 (A0A822YUP9), HUJ06_005576 (A0A822YW11), HUJ06_012819 (A0A822YXJ3), HUJ06_009083 (A0A822Z0E1), HUJ06_008931 (A0A822Z0M2), HUJ06_007677 (A0A822Z211), HUJ06_008772 (A0A822Z353), HUJ06_008770 (A0A822Z3W3), HUJ06_008930 (A0A822Z4E3), HUJ06_014278 (A0A822Z919), HUJ06_008909 (A0A822Z9R3), HUJ06_015078 (A0A822ZBC8), HUJ06_015292 (A0A822ZBX1), HUJ06_000336 (A0A822ZGD5), HUJ06_017799 (A0A822ZRJ0), HUJ06_017724 (A0A822ZSC3), HUJ06_017797 (A0A822ZTK0), HUJ06_018820 (A0A822ZV74), HUJ06_019140 (A0A822ZW21), HUJ06_017798 (A0A822ZWF1), HUJ06_019137 (A0A822ZXG5), HUJ06_019136 (A0A823A1M2), HUJ06_019053 (A0A823A2F8), HUJ06_018705 (A0A823A4B6)
  [(1->4)-alpha-D-galacturonosyl methyl ester](n) + n H2O = [(1->4)-alpha-D-galacturonosyl](n) + n methanol + n H(+) [RHEA:22380]

Not placed at a step:
Other members. Genes: LOC104586789 (A0A1U7YQS7), LOC104587909 (A0A1U7YX12), LOC104587349 (A0A1U7Z6R0), LOC104593013 (A0A1U7ZDQ8), LOC104594663 (A0A1U7ZHP1), LOC104590575 (A0A1U7ZIN7), LOC104591566 (A0A1U7ZLG6), LOC104594849 (A0A1U7ZX21), LOC104599253 (A0A1U8A576), LOC104598753 (A0A1U8AC06), LOC104602148 (A0A1U8AEQ4), LOC104604548 (A0A1U8AJ37), LOC104600786 (A0A1U8AJ63), LOC104602412 (A0A1U8AP72), LOC104606791 (A0A1U8B366), LOC104607265 (A0A1U8B4V9), LOC104612541 (A0A1U8BAF0), LOC104611287 (A0A1U8BIN5), LOC104591061 (A0A1U8Q051), LOC104602409 (A0A1U8Q5U4), LOC104596859 (A0A1U8Q5Z0), HUJ06_020034 (A0A822XHF9), HUJ06_020905 (A0A822XHK9), HUJ06_022024 (A0A822XMY4), HUJ06_025847 (A0A822XXE3), HUJ06_027430 (A0A822Y115), HUJ06_029277 (A0A822Y946), HUJ06_030173 (A0A822YCJ1), HUJ06_009574 (A0A822YEZ1), HUJ06_010021 (A0A822YF62), HUJ06_030056 (A0A822YGI0), HUJ06_011598 (A0A822YJQ8), HUJ06_005017 (A0A822YPD2), HUJ06_007605 (A0A822YS19), HUJ06_005439 (A0A822YTR9), HUJ06_006543 (A0A822YUY1), HUJ06_008771 (A0A822Z041), HUJ06_013099 (A0A822Z1X2), HUJ06_012935 (A0A822Z281), HUJ06_014223 (A0A822Z5M7), HUJ06_015293 (A0A822Z8P9), HUJ06_014738 (A0A822ZAE1), HUJ06_002004 (A0A822ZC24), HUJ06_002387 (A0A822ZGY3), HUJ06_001861 (A0A822ZJ26), HUJ06_018750 (A0A822ZV15), HUJ06_019135 (A0A823A604)

Pathway: pectin degradation (glycan metabolism) in Nelumbo nucifera.
